A KEGG organism pathway
Organism: Zeus faber (John dory) (Eukaryotes > Animals > Fishes > Zeiformes)
The steps and any description are KEGG's general ones. This genome's genes are matched to them by orthology.
Only part of this genome's gene assignments is listed here.

Reactions
L-Selenocysteine => L-Alanine + Hydrogen selenide. L-Selenocysteine + Reduced acceptor <=> Hydrogen selenide + L-Alanine + Acceptor (R03599, EC 4.4.1.16). Catalysed by selenocysteine lyase: scly (307231966).
O-Phosphoseryl-tRNA(Sec) + Selenophosphoric acid => L-Selenocysteinyl-tRNA(Sec). O-Phosphoseryl-tRNA(Sec) + Selenophosphoric acid + H2O <=> L-Selenocysteinyl-tRNA(Sec) + 2 Orthophosphate (R08224, EC 2.9.1.2). Catalysed by O-phospho-L-seryl-tRNASec:L-selenocysteinyl-tRNA synthase: sepsecs (307247357).
Se-Methyl-L-selenocysteine => Methaneselenol. Se-Methyl-L-selenocysteine + H2O <=> Pyruvate + Ammonia + Methaneselenol (R09366, EC 4.4.1.13). Catalysed by kynurenine---oxoglutarate transaminase / cysteine-S-conjugate beta-lyase / glutamine---phenylpyruvate transaminase: LOC307231317 (307231317), kyat1 (307243134), LOC307243231 (307243231).
Se-Methyl-L-selenocysteine => Methylselenopyruvate. Se-Methyl-L-selenocysteine + 4-Methylthio-2-oxobutanoic acid <=> Methylselenopyruvate + L-Methionine (R09373, EC 2.6.1.-). Catalysed by kynurenine---oxoglutarate transaminase / cysteine-S-conjugate beta-lyase / glutamine---phenylpyruvate transaminase: LOC307231317, kyat1, LOC307243231.
L-Selenocystathionine => Selenohomocysteine. L-Selenocystathionine + H2O <=> Selenohomocysteine + Ammonia + Pyruvate (R04941, EC 4.4.1.13). Catalysed by kynurenine---oxoglutarate transaminase / cysteine-S-conjugate beta-lyase / glutamine---phenylpyruvate transaminase: LOC307231317, kyat1, LOC307243231.

This pathway is Selenocompound metabolism - Zeus faber (John dory).
KEGG pathway zfa00450
Class: Metabolism > Metabolism of other amino acids
